# COL11A1
Organism: Canis lupus familiaris

Receptors in cell-cell communication lists:
- DDR2: listed by ConnectomeDB2025; inferred from the human pair; PMID 36233024
- ITGA2: listed by ConnectomeDB2025; inferred from the human pair; PMID 36233024
- ITGB1: listed by ConnectomeDB2025; inferred from the human pair; PMID 36233024